Pathway: beta-Alanine metabolism - Thermothelomyces thermophilus
KEGG pathway mtm00410
Organism: Thermothelomyces thermophilus (Eukaryotes > Fungi > Ascomycetes > Sordariomycetes)
Genes are placed on KEGG's reference pathway by orthology. The organism may not use every step.
Class: Metabolism > Metabolism of other amino acids

## Malonate semialdehyde pathway, propanoyl-CoA => acetyl-CoA (module M00013, partly present)
1. Propanoyl-CoA <=> Propenoyl-CoA. Reaction R04432 or R12356. No gene is listed for this step.
2. Propenoyl-CoA <=> 3-Hydroxypropionyl-CoA. 3-Hydroxypropionyl-CoA <=> Propenoyl-CoA + H2O (R03045, EC 4.2.1.17, 4.2.1.-). Catalysed by enoyl-CoA hydratase: MYCTH_2303755; multifunctional beta-oxidation protein: MYCTH_2309890.
3. 3-Hydroxypropionyl-CoA <=> 3-Hydroxypropanoate. 3-Hydroxypropanoate + CoA <=> 3-Hydroxypropionyl-CoA + H2O (R03158, EC 3.1.2.4). Catalysed by 3-hydroxyisobutyryl-CoA hydrolase: MYCTH_2302228.
4. 3-Hydroxypropanoate <=> 3-Oxopropanoate. 3-Hydroxypropanoate + NAD+ <=> 3-Oxopropanoate + NADH + H+ (R01608, EC 1.1.1.59). Catalysed by 3-hydroxyisobutyrate/3-hydroxypropionate dehydrogenase: MYCTH_2310492.
5. 3-Oxopropanoate => Acetyl-CoA. 3-Oxopropanoate + CoA + NAD+ <=> Acetyl-CoA + CO2 + NADH + H+ (R00705, EC 1.2.1.18, 1.2.1.27). Catalysed by malonate-semialdehyde dehydrogenase (acetylating) / methylmalonate-semialdehyde dehydrogenase: MYCTH_76126. Alternatively: 3-Oxopropanoate + CoA + NADP+ <=> Acetyl-CoA + CO2 + NADPH + H+ (R00706, EC 1.2.1.18). Catalysed by malonate-semialdehyde dehydrogenase (acetylating) / methylmalonate-semialdehyde dehydrogenase: MYCTH_76126.

## Further reactions
- beta-Alanine <=> 3-Oxopropanoate. beta-Alanine + 2-Oxoglutarate <=> 3-Oxopropanoate + L-Glutamate (R00908, EC 2.6.1.19). Catalysed by 4-aminobutyrate aminotransferase / (S)-3-amino-2-methylpropionate transaminase: MYCTH_2304900.
- beta-Alanine => Pantothenate. ATP + (R)-Pantoate + beta-Alanine <=> AMP + Diphosphate + Pantothenate (R02473, EC 6.3.2.1). Catalysed by pantoate--beta-alanine ligase: MYCTH_2299569.
- L-Aspartate => beta-Alanine. L-Aspartate <=> beta-Alanine + CO2 (R00489, EC 4.1.1.15). Catalysed by glutamate decarboxylase: MYCTH_77970, MYCTH_2308594.
- 3-Aminopropanal => beta-Alanine. 3-Aminopropanal + NAD+ + H2O <=> beta-Alanine + NADH + H+ (R00904, EC 1.2.1.3). Catalysed by aldehyde dehydrogenase (NAD+): MYCTH_2140820, MYCTH_2299913, MYCTH_2304244.
- 4-Aminobutyraldehyde => 4-Aminobutanoate. 4-Aminobutyraldehyde + NAD+ + H2O <=> 4-Aminobutanoate + NADH + H+ (R02549, EC 1.2.1.3). Catalysed by aldehyde dehydrogenase (NAD+): MYCTH_2140820, MYCTH_2299913, MYCTH_2304244.
- 1,3-Diaminopropane => 3-Aminopropanal. 1,3-Diaminopropane + Oxygen + H2O <=> 3-Aminopropanal + Ammonia + Hydrogen peroxide (R03139, EC 1.4.3.21). Catalysed by primary-amine oxidase: MYCTH_2308831, MYCTH_2311035.
